Organism: Shigella boydii CDC 3083-94. Proteins placed by automatic annotation (unreviewed entries).

Sub-pathway: L-valine from pyruvate
Step 1 of 4: acetolactate synthase (EC 2.2.1.6). Genes: ilvG (SbBS512_E4152, B2TU23), ilvB (SbBS512_E4248, B2TUU6), ilvN (SbBS512_E4249, B2TUU7), ilvH (SbBS512_E0072, B2U284)
  2 pyruvate + H(+) = (2S)-2-acetolactate + CO2 [RHEA:25249]
Step 4 of 4: branched-chain-amino-acid transaminase (EC 2.6.1.42). Genes: ilvE (SbBS512_E4150, B2TU21)
  L-leucine + 2-oxoglutarate = 4-methyl-2-oxopentanoate + L-glutamate [RHEA:18321]
  L-valine + 2-oxoglutarate = 3-methyl-2-oxobutanoate + L-glutamate [RHEA:24813]
  L-isoleucine + 2-oxoglutarate = (S)-3-methyl-2-oxopentanoate + L-glutamate [RHEA:24801]

Pathway: L-valine biosynthesis (amino-acid biosynthesis) in Shigella boydii CDC 3083-94.
